Clusters of the STRING functional association network
Organism: Bombyx mori

Zn_pept: H9J5K9_BOMMO, H9J5P0_BOMMO, H9J728_BOMMO, H9JBH6_BOMMO, H9JHH6_BOMMO
Carboxypeptidase activation peptide, and Neuropeptide processing: E9N024_BOMMO, H9J5K7_BOMMO, H9JIX5_BOMMO, H9JIY6_BOMMO, H9JTE4_BOMMO
Mixed, incl. FKBP-type peptidyl-prolyl cis-trans isomerase, and Vesicle lumen: H9ISX2_BOMMO, Fkbp13, H9ITN9_BOMMO, H9J1Y5_BOMMO, H9J3L5_BOMMO, H9J5V0_BOMMO, H9J6U5_BOMMO, H9J904_BOMMO, H9JR33_BOMMO, H9JSK8_BOMMO, H9JUL9_BOMMO, H9JVS1_BOMMO
Negative regulation of antibacterial peptide production, and Zinc carboxypeptidase: H9ITK4_BOMMO, H9ITK5_BOMMO, H9J5L0_BOMMO, H9J5L1_BOMMO, H9JFI3_BOMMO
Mixed, incl. NHL repeat, and Vesicle lumen: inx, H9IXD4_BOMMO, H9IY30_BOMMO, H9IYZ8_BOMMO, H9IZQ0_BOMMO, H9IZS2_BOMMO, H9J611_BOMMO, H9J8L6_BOMMO, H9J9P2_BOMMO, H9J9S3_BOMMO, H9JBP8_BOMMO, Hr39, H9JR15_BOMMO, H9JRD2_BOMMO, H9JT97_BOMMO, H9JTW0_BOMMO, H9JU03_BOMMO, H9JX61_BOMMO, H9JY52_BOMMO, H9JY53_BOMMO
Mixed, incl. Gap junction, and Positive regulation of retinal cell programmed cell death: inx, H9IYZ8_BOMMO, H9IZQ0_BOMMO, H9J611_BOMMO, H9J9P2_BOMMO, Hr39, H9JRD2_BOMMO, H9JU03_BOMMO, H9JY52_BOMMO, H9JY53_BOMMO
Mixed, incl. Gap junction, and Spermathecum morphogenesis: inx, H9J611_BOMMO, H9J9P2_BOMMO, Hr39, H9JU03_BOMMO
FKBP-type peptidyl-prolyl cis-trans isomerase, and Cyclosporin A binding: H9ITN9_BOMMO, H9J1Y5_BOMMO, H9J6U5_BOMMO, H9J904_BOMMO, H9JVS1_BOMMO
Positive regulation of glycolytic process, and Regulation of sarcomere organization: H9IXD4_BOMMO, H9IZS2_BOMMO, H9JBP8_BOMMO, H9JTW0_BOMMO, H9JX61_BOMMO
SERine  Proteinase INhibitors, and Angiotensin-converting enzyme: serpin-7, serpin-8, serpin-14, serpin-31, serpin-32, Nep-L, Serpin-33, H9IXK0_BOMMO, H9IYN4_BOMMO, H9IZ41_BOMMO, H9IZ42_BOMMO, H9IZ43_BOMMO, H9IZ44_BOMMO, H9IZ45_BOMMO, H9IZ46_BOMMO, H9J141_BOMMO, Serpin-16, Serpin-34, H9J5D6_BOMMO, H9J5E6_BOMMO, Serpin-13, Psf, H9J880_BOMMO, H9J9P1_BOMMO, H9JAJ4_BOMMO, H9JC52_BOMMO, Serpin-2, H9JH13_BOMMO, H9JH29_BOMMO, H9JH30_BOMMO, Serpin-15, H9JI62_BOMMO, H9JJJ2_BOMMO, Serpin-3, Serpin-10, Serpin-12, H9JMZ7_BOMMO, Serpin-5, H9JY46_BOMMO, Serpin-1, Serpin-9, PPO1, PPO2, CSP1, serpin-4, BGRP1, PPAE
SERine  Proteinase INhibitors, and Peptidyl-dipeptidase activity: serpin-7, serpin-8, serpin-14, serpin-31, serpin-32, Nep-L, Serpin-33, H9IXK0_BOMMO, H9IZ41_BOMMO, H9IZ42_BOMMO, H9IZ43_BOMMO, H9IZ44_BOMMO, H9IZ45_BOMMO, H9IZ46_BOMMO, H9J141_BOMMO, Serpin-16, Serpin-34, H9J5D6_BOMMO, Serpin-13, Psf, H9J880_BOMMO, H9JAJ4_BOMMO, H9JC52_BOMMO, Serpin-2, H9JH29_BOMMO, Serpin-15, H9JI62_BOMMO, H9JJJ2_BOMMO, Serpin-3, Serpin-10, Serpin-12, H9JMZ7_BOMMO, Serpin-5, Serpin-1, Serpin-9, PPO1, PPO2, CSP1, serpin-4, BGRP1, PPAE
SERine  Proteinase INhibitors, and Angiotensin-converting enzyme: serpin-7, serpin-8, serpin-14, serpin-31, serpin-32, Serpin-33, H9IXK0_BOMMO, H9IZ44_BOMMO, H9IZ46_BOMMO, H9J141_BOMMO, Serpin-16, Serpin-34, H9J5D6_BOMMO, Serpin-13, Psf, H9JAJ4_BOMMO, Serpin-2, Serpin-15, Serpin-3, Serpin-10, Serpin-12, Serpin-5, Serpin-1, Serpin-9, PPO1, PPO2, CSP1, serpin-4, BGRP1, PPAE
SERine  Proteinase INhibitors, and Angiotensin-converting enzyme: serpin-7, serpin-8, serpin-14, serpin-31, serpin-32, H9IXK0_BOMMO, H9IZ44_BOMMO, H9IZ46_BOMMO, H9J141_BOMMO, Serpin-16, Serpin-34, H9J5D6_BOMMO, Serpin-13, H9JAJ4_BOMMO, Serpin-2, Serpin-15, Serpin-10, Serpin-12, Serpin-1, Serpin-9, serpin-4
Serpin family, and SERine  Proteinase INhibitors: serpin-7, serpin-8, serpin-14, Serpin-16, H9J5D6_BOMMO, Serpin-13, Serpin-2, Serpin-10, Serpin-12, Serpin-1, Serpin-9, serpin-4
Serpin family, and SERine  Proteinase INhibitors: serpin-7, Serpin-16, Serpin-2, Serpin-12, Serpin-1, serpin-4
Regulation of fibrinolysis, and SERine  Proteinase INhibitors: serpin-8, serpin-14, H9J5D6_BOMMO, Serpin-13, Serpin-10, Serpin-9
Angiotensin-converting enzyme: H9IXK0_BOMMO, H9IZ44_BOMMO, H9IZ46_BOMMO, H9J141_BOMMO, H9JAJ4_BOMMO
Zymogen, and Defense response to insect: Psf, Serpin-3, PPO1, PPO2, BGRP1, PPAE
Peptidyl-dipeptidase activity, and Peptidase family M13: Nep-L, H9IZ41_BOMMO, H9IZ42_BOMMO, H9IZ43_BOMMO, H9IZ45_BOMMO, H9J880_BOMMO, H9JC52_BOMMO, H9JI62_BOMMO, H9JJJ2_BOMMO, H9JMZ7_BOMMO
Peptidyl-dipeptidase activity, and Peptidase family M13: Nep-L, H9IZ41_BOMMO, H9IZ43_BOMMO, H9IZ45_BOMMO, H9J880_BOMMO
Mixed, incl. Serpin (serine protease inhibitor), and Angiotensin-converting enzyme: H9IYN4_BOMMO, H9J5E6_BOMMO, H9J9P1_BOMMO, H9JH13_BOMMO, H9JH30_BOMMO, H9JY46_BOMMO
Mixed, incl. MHC class II antigen presentation, and Saposin (B) Domains: D2KMR2_BOMMO, H9ITB4_BOMMO, H9J0S2_BOMMO, H9J0S3_BOMMO, H9J0S4_BOMMO, H9J532_BOMMO, H9J6I9_BOMMO, H9J6X1_BOMMO, H9J7M8_BOMMO, H9J9G8_BOMMO, H9JAF7_BOMMO, H9JBJ8_BOMMO, H9JC16_BOMMO, H9JCC7_BOMMO, H9JDW0_BOMMO, H9JDX9_BOMMO, H9JFP1_BOMMO, H9JHZ1_BOMMO, H9JHZ8_BOMMO, H9JI80_BOMMO, H9JI81_BOMMO, H9JI82_BOMMO, Rrp40, H9JLE7_BOMMO, H9JLE8_BOMMO, Sap-r, H9JLW8_BOMMO, H9JMK5_BOMMO, CatD, H9JPL4_BOMMO, H9JPT3_BOMMO, H9JPU6_BOMMO, H9JTB1_BOMMO, H9JXF5_BOMMO, Bcp
MHC class II antigen presentation, and Saposin (B) Domains: D2KMR2_BOMMO, H9J0S2_BOMMO, H9J0S3_BOMMO, H9J0S4_BOMMO, H9J532_BOMMO, H9J6I9_BOMMO, H9J6X1_BOMMO, H9J7M8_BOMMO, H9JAF7_BOMMO, H9JBJ8_BOMMO, H9JC16_BOMMO, H9JCC7_BOMMO, H9JDX9_BOMMO, H9JFP1_BOMMO, H9JHZ1_BOMMO, H9JHZ8_BOMMO, H9JI80_BOMMO, H9JI81_BOMMO, H9JI82_BOMMO, Rrp40, H9JLE7_BOMMO, H9JLE8_BOMMO, Sap-r, H9JMK5_BOMMO, CatD, H9JPU6_BOMMO, H9JTB1_BOMMO, H9JXF5_BOMMO, Bcp
Mixed, incl. Papain family cysteine protease, and Saposin (B) Domains: D2KMR2_BOMMO, H9J532_BOMMO, H9J6I9_BOMMO, H9J7M8_BOMMO, H9JBJ8_BOMMO, H9JC16_BOMMO, H9JDX9_BOMMO, H9JHZ8_BOMMO, H9JI80_BOMMO, H9JI81_BOMMO, H9JI82_BOMMO, Sap-r, CatD, H9JPU6_BOMMO, H9JXF5_BOMMO, Bcp
Papain family cysteine protease, and Saposin (B) Domains: H9J532_BOMMO, H9JBJ8_BOMMO, H9JC16_BOMMO, H9JHZ8_BOMMO, H9JI81_BOMMO, H9JI82_BOMMO, Sap-r, CatD, H9JXF5_BOMMO, Bcp
Papain family cysteine protease, and Aspartic-type peptidase activity: H9JC16_BOMMO, H9JI81_BOMMO, H9JI82_BOMMO, CatD, Bcp
Serine-type carboxypeptidase activity, and Protein localization to lysosome: H9J0S2_BOMMO, H9J0S3_BOMMO, H9J0S4_BOMMO, H9JCC7_BOMMO, H9JLE7_BOMMO, H9JLE8_BOMMO, H9JMK5_BOMMO, H9JTB1_BOMMO
Mixed, incl. Microtubule anchoring, and Spot adherens junction: H9ITB4_BOMMO, H9J9G8_BOMMO, H9JDW0_BOMMO, H9JLW8_BOMMO, H9JPL4_BOMMO, H9JPT3_BOMMO
Mixed, incl. Notch signaling pathway, and Proprotein convertase P-domain: E(spl)malpha, H9IU53_BOMMO, H9IV12_BOMMO, H9IVZ7_BOMMO, H9IW82_BOMMO, H9IXC2_BOMMO, H9IYM0_BOMMO, H9IYN1_BOMMO, H9IYN6_BOMMO, H9IYZ4_BOMMO, H9IYZ5_BOMMO, H9IZ14_BOMMO, H9IZA2_BOMMO, H9IZW2_BOMMO, H9J073_BOMMO, H9J074_BOMMO, H9J0S6_BOMMO, H9J4Y8_BOMMO, H9J4Y9_BOMMO, H9J5C3_BOMMO, H9J5R1_BOMMO, H9J5W9_BOMMO, H9J6E8_BOMMO, H9J6E9_BOMMO, H9J6S8_BOMMO, H9J718_BOMMO, H9J729_BOMMO, H9J8H3_BOMMO, H9J9N0_BOMMO, H9J9Z5_BOMMO, H9JA63_BOMMO, H9JAC1_BOMMO, H9JAN7_BOMMO, H9JBT3_BOMMO, H9JDY0_BOMMO, Notch, H9JFX6_BOMMO, H9JH70_BOMMO, H9JHB5_BOMMO, E(spl)mgamma, H9JIA3_BOMMO, Dl, H9JLT3_BOMMO, H9JMR0_BOMMO, H9JRL0_BOMMO, H9JRQ4_BOMMO, H9JSC2_BOMMO, H9JSC8_BOMMO, H9JSC9_BOMMO, Or, H9JVH6_BOMMO, H9JW01_BOMMO, H9JWR1_BOMMO, H9JYA0_BOMMO
Mixed, incl. Notch signaling pathway, and Proprotein convertase P-domain: E(spl)malpha, H9IU53_BOMMO, H9IV12_BOMMO, H9IVZ7_BOMMO, H9IW82_BOMMO, H9IYM0_BOMMO, H9IYN1_BOMMO, H9IYN6_BOMMO, H9IYZ4_BOMMO, H9IYZ5_BOMMO, H9IZ14_BOMMO, H9IZW2_BOMMO, H9J073_BOMMO, H9J074_BOMMO, H9J0S6_BOMMO, H9J5R1_BOMMO, H9J5W9_BOMMO, H9J718_BOMMO, H9J9N0_BOMMO, H9J9Z5_BOMMO, H9JA63_BOMMO, H9JAC1_BOMMO, H9JBT3_BOMMO, H9JDY0_BOMMO, Notch, H9JFX6_BOMMO, H9JHB5_BOMMO, E(spl)mgamma, H9JIA3_BOMMO, Dl, H9JLT3_BOMMO, H9JMR0_BOMMO, H9JRL0_BOMMO, H9JRQ4_BOMMO, H9JSC2_BOMMO, H9JSC8_BOMMO, H9JSC9_BOMMO, Or, H9JVH6_BOMMO, H9JW01_BOMMO, H9JWR1_BOMMO, H9JYA0_BOMMO
Mixed, incl. Notch signaling pathway, and Peptidase family M13: E(spl)malpha, H9IU53_BOMMO, H9IVZ7_BOMMO, H9IW82_BOMMO, H9IYZ4_BOMMO, H9IYZ5_BOMMO, H9IZ14_BOMMO, H9J0S6_BOMMO, H9J5R1_BOMMO, H9J5W9_BOMMO, H9J9Z5_BOMMO, H9JA63_BOMMO, H9JDY0_BOMMO, Notch, H9JFX6_BOMMO, E(spl)mgamma, Dl, H9JLT3_BOMMO, H9JMR0_BOMMO, H9JVH6_BOMMO, H9JW01_BOMMO, H9JYA0_BOMMO
Membrane protein ectodomain proteolysis, and Peptidase family M13: H9IVZ7_BOMMO, H9IW82_BOMMO, H9IYZ4_BOMMO, H9IYZ5_BOMMO, H9IZ14_BOMMO, H9J5W9_BOMMO, H9J9Z5_BOMMO, H9JA63_BOMMO, H9JDY0_BOMMO, H9JFX6_BOMMO, H9JLT3_BOMMO, H9JMR0_BOMMO, H9JW01_BOMMO, H9JYA0_BOMMO
Amyloid-beta formation, and Regulation of reactive oxygen species biosynthetic process: H9IVZ7_BOMMO, H9J5W9_BOMMO, H9J9Z5_BOMMO, H9JDY0_BOMMO, H9JLT3_BOMMO
Mixed, incl. Regulation of Roundabout signaling pathway, and Peptidase S8 pro-domain: H9IW82_BOMMO, H9IYZ4_BOMMO, H9IYZ5_BOMMO, H9IZ14_BOMMO, H9JA63_BOMMO, H9JMR0_BOMMO
Delta serrate ligand, and Histone acetyltransferase binding: H9IU53_BOMMO, H9J0S6_BOMMO, H9J5R1_BOMMO, Notch, Dl
Mixed, incl. Scavenging of heme from plasma, and Proprotein convertase P-domain: H9IYM0_BOMMO, H9IYN1_BOMMO, H9IYN6_BOMMO, H9J073_BOMMO, H9J718_BOMMO, H9J9N0_BOMMO, H9JAC1_BOMMO, H9JBT3_BOMMO, H9JHB5_BOMMO, H9JIA3_BOMMO, H9JRL0_BOMMO, H9JRQ4_BOMMO, H9JSC2_BOMMO, H9JSC8_BOMMO, H9JSC9_BOMMO, Or, H9JWR1_BOMMO
Mixed, incl. Scavenging of heme from plasma, and Proprotein convertase P-domain: H9IYM0_BOMMO, H9IYN1_BOMMO, H9IYN6_BOMMO, H9J718_BOMMO, H9J9N0_BOMMO, H9JBT3_BOMMO, H9JHB5_BOMMO, H9JIA3_BOMMO, H9JRQ4_BOMMO, H9JSC2_BOMMO, H9JSC8_BOMMO, H9JSC9_BOMMO
Proprotein convertase P-domain, and PA domain: H9IYM0_BOMMO, H9IYN6_BOMMO, H9JBT3_BOMMO, H9JIA3_BOMMO, H9JSC9_BOMMO
Scavenging of heme from plasma, and Subtilase family: H9IYN1_BOMMO, H9J718_BOMMO, H9J9N0_BOMMO, H9JHB5_BOMMO, H9JSC2_BOMMO, H9JSC8_BOMMO
Domain in DSRM or ZnF_C2H2 domain containing proteins, and Protein initiator methionine removal: H9J930_BOMMO, H9JJ53_BOMMO, H9JKB2_BOMMO, H9JNZ2_BOMMO, H9JS78_BOMMO
